Flavonoid biosynthesis in Zostera marina

Class: Secondary metabolite biosynthesis. Proteins placed by automatic annotation (unreviewed entries).

Other members. Genes: ZOSMA_1G00350 (A0A0K9PM69)
